A KEGG organism pathway
Organism: Phaenicophaeus curvirostris (chestnut-breasted malkoha) (Eukaryotes > Animals > Birds > other Neoaves)
Projected from a reference pathway through KEGG orthologs, so not all of it need apply to this organism.
Only part of this genome's gene assignments is listed here.

Reaction sequence 1 (genes listed for only part of it)
1) Propanoyl-CoA <=> Propenoyl-CoA. Electron-transferring flavoprotein + Propanoyl-CoA <=> Reduced electron-transferring flavoprotein + Propenoyl-CoA (R04432, EC 1.3.8.1). Catalysed by butyryl-CoA dehydrogenase: ACADS (138728251). Alternatively: Propanoyl-CoA + Oxygen <=> Propenoyl-CoA + Hydrogen peroxide (R12356, EC 1.3.3.6). Catalysed by acyl-CoA oxidase: ACOX3 (138720290), ACOX1 (138728958).
2) Propenoyl-CoA <=> 3-Hydroxypropionyl-CoA. 3-Hydroxypropionyl-CoA <=> Propenoyl-CoA + H2O (R03045, EC 4.2.1.17). Catalysed by enoyl-CoA hydratase: ECHS1 (138724020); enoyl-CoA hydratase / 3-hydroxyacyl-CoA dehydrogenase / 3,2-trans-enoyl-CoA isomerase: EHHADH (138724783); enoyl-CoA hydratase / long-chain 3-hydroxyacyl-CoA dehydrogenase: HADHA (138717231).
3) 3-Hydroxypropionyl-CoA <=> 3-Hydroxypropanoate. 3-Hydroxypropanoate + CoA <=> 3-Hydroxypropionyl-CoA + H2O (R03158, EC 3.1.2.4). Catalysed by 3-hydroxyisobutyryl-CoA hydrolase: HIBCH (138722508).
4) 3-Hydroxypropanoate <=> 3-Oxopropanoate. Reaction R01608.
5) 3-Oxopropanoate => Acetyl-CoA. 3-Oxopropanoate + CoA + NAD+ <=> Acetyl-CoA + CO2 + NADH + H+ (R00705, EC 1.2.1.18, 1.2.1.27). Catalysed by malonate-semialdehyde dehydrogenase (acetylating) / methylmalonate-semialdehyde dehydrogenase: ALDH6A1 (138721425). Alternatively: 3-Oxopropanoate + CoA + NADP+ <=> Acetyl-CoA + CO2 + NADPH + H+ (R00706, EC 1.2.1.18). Catalysed by malonate-semialdehyde dehydrogenase (acetylating) / methylmalonate-semialdehyde dehydrogenase: ALDH6A1.

Further reactions
* Carnosine => beta-Alanine + L-Histidine. Carnosine + H2O <=> beta-Alanine + L-Histidine (R01166, EC 3.4.13.18, 3.4.13.20). Catalysed by beta-Ala-His dipeptidase: CNDP1 (138718742); cytosolic nonspecific dipeptidase: CNDP2 (138718744).
* beta-Alanyl-N(pi)-methyl-L-histidine => beta-Alanine. beta-Alanyl-N(pi)-methyl-L-histidine + H2O <=> beta-Alanine + N(pi)-Methyl-L-histidine (R03288, EC 3.4.13.20). Catalysed by beta-Ala-His dipeptidase: CNDP1.
* L-Aspartate => beta-Alanine. L-Aspartate <=> beta-Alanine + CO2 (R00489, EC 4.1.1.15). Catalysed by glutamate decarboxylase: GAD2 (138721901), GAD1 (138722673).
* Malonyl-CoA => Acetyl-CoA. Malonyl-CoA <=> Acetyl-CoA + CO2 (R00233, EC 4.1.1.9). Catalysed by malonyl-CoA decarboxylase: MLYCD (138726599).
* 5,6-Dihydrouracil <=> Uracil. 5,6-Dihydrouracil + NADP+ <=> Uracil + NADPH + H+ (R00978, EC 1.3.1.2). Catalysed by dihydropyrimidine dehydrogenase (NADP+): DPYD (138723228).
* 3-Ureidopropionate <=> beta-Alanine. 3-Ureidopropionate + H2O <=> beta-Alanine + CO2 + Ammonia (R00905, EC 3.5.1.6). Catalysed by beta-ureidopropionase: UPB1 (138728253).
* 3-Aminopropanal => beta-Alanine. 3-Aminopropanal + NAD+ + H2O <=> beta-Alanine + NADH + H+ (R00904, EC 1.2.1.3, 1.2.1.5). Catalysed by aldehyde dehydrogenase (NAD+): 138729465; aldehyde dehydrogenase (NAD(P)+): 138720858; aldehyde dehydrogenase family 9 member A1: ALDH9A1 (138723543).
* 4-Aminobutyraldehyde => 4-Aminobutanoate. 4-Aminobutyraldehyde + NAD+ + H2O <=> 4-Aminobutanoate + NADH + H+ (R02549, EC 1.2.1.3). Catalysed by aldehyde dehydrogenase (NAD+): 138729465; aldehyde dehydrogenase family 9 member A1: ALDH9A1.

This pathway is beta-Alanine metabolism - Phaenicophaeus curvirostris (chestnut-breasted malkoha).
KEGG pathway pcur00410
Class: Metabolism > Metabolism of other amino acids
